A KEGG organism pathway
Organism: Dermochelys coriacea (leatherback sea turtle) (Eukaryotes > Animals > Reptiles > Testudines)
Projected from a reference pathway through KEGG orthologs, so not all of it need apply to this organism.

[Interactions and regulation (reference wiring, genes placed by orthology)]
Acetylcholine activates CHRM1 group (CHRM1, CHRM2, CHRM3, CHRM4, CHRM5).
L-Adrenaline/L-Noradrenaline activates ADRA1A group (ADRA1A, ADRA1B, ADRA1D, ADRA2A, ADRA2B, ADRA2C, ADRB1, ADRB2, ADRB3, 122455350 [ADRA2A]).
Dopamine activates DRD1 group (DRD1, DRD2, DRD3, DRD4, DRD5, 119857461 [DRD4], 119848567 [DRD5]).
GHRL activates GHSR/119861401 [GHSR].
KISS1 activates KISS1R/119846127 [KISS1R].
POMC activates MC1R group (MC1R, MC2R, MC3R, MC4R, MC5R).
F2 group (F2, GZMA, 119847627 [PRSS1_2_3], 119847699 [PRSS1_2_3], 119843708 [PRSS1_2_3], 119847701 [PRSS1_2_3], 119845042 [PRSS1_2_3], 119847626 [PRSS1_2_3], 119853184 [PLG], 119848523 [CTSG], 119842204 [CTSG]) activates F2R group (F2R, F2RL1, F2RL2, F2RL3).
UTS2/UTS2B activates 119847447 [UTS2R] group (119847447 [UTS2R], 119862554 [UTS2R], 119842826 [UTS2R], 119843091 [UTS2R]).
119854681 [AVP] activates AVPR1A group (AVPR1A, AVPR1B, AVPR2, 119843588 [AVPR2]).
Anandamide/2-Arachidonoylglycerol activates CNR1/CNR2.
2-Acetyl-1-alkyl-sn-glycero-3-phosphocholine activates PTAFR.
CALCB group (CALCB, ADM, ADM2, IAPP) activates CALCR/CALCRL.
CRH/UCN3/119842338 [CRH] activates CRHR2/119849173 [CRHR1].
Calcitonin activates CALCR/CALCRL.
LYPD6/LYPD6B/119846815 [PATE] activates CHRNA1 group (CHRNA1, CHRNA2, CHRNA3, CHRNA4, CHRNA5, CHRNA6, CHRNA7, CHRNA9, CHRNA10, CHRNB1, CHRNB2, CHRNB3, CHRNB4, CHRND, CHRNE, CHRNG, 119855826 [CHRNA7]).
N-Acetylaspartylglutamate activates GRIN1 group (GRIN1, GRIN2A, GRIN2B, GRIN2C, GRIN2D, GRIN3A, GRIN3B).
4-Aminobutanoate activates GABRA1 group (GABRA1, GABRA4, GABRA2, GABRA3, GABRA5, GABRA6, GABRB2, GABRB1, GABRB3, GABRD, GABRG2, GABRG1, GABRG3, GABRP, GABRR1, GABRR3, GABRR2, GABRQ, 119861248 [GABRE], 119859252 [GABRP]).
Acetylcholine activates CHRNA1 group.
Serotonin activates HTR1A group (HTR1A, HTR1F, HTR1E, HTR1B, HTR2B, HTR2C, HTR2A, HTR4, HTR5A, HTR6, HTR7, 119863141 [HTR5], 119854781 [HTR7]).
Histamine activates HRH1 group (HRH1, HRH2, HRH3, HRH4, 119855100 [HRH2], 119841055 [HRH3]).
Tyramine/Tryptamine/Octopamine activates TAAR1 group (TAAR1, TAAR5, 119852976 [TAAR], 119853424 [TAAR], 119853206 [TAAR], 119853237 [TAAR], 119853358 [TAAR]).
MLN activates MLNR.
NMS activates NMUR1/NMUR2.
NPFF/NPVF activates NPFFR1/NPFFR2/119848830 [NPFFR1].
PRLH/119851027 [PRH] activates 119848717 [PRLHR] group (119848717 [PRLHR], 119857635 [PRLHR], 119859029 [PRLHR], 119859186 [PRLHR]).
PMCH activates MCHR1 group (MCHR1, MCHR2, 119862729 [MCHR1], 119842909 [MCHR1], 119862818 [MCHR1]).
GNRH1/119854261 [GNRH] activates 119847781 [GNRHR]/119863048 [GNRHR]/119863073 [GNRHR].
TRH activates TRHR/119841402 [TRHR]/119841547 [TRHR].
119849135 [GIP] activates GIPR.
GCG/119846095 [GCG] activates GCGR/119862580 [GCGR].
GCG/119846095 [GCG] activates GLP1R/GLP2R.
ATP/UTP/ADP activates P2RX1 group (P2RX1, P2RX2, P2RX3, P2RX4, P2RX5, P2RX7, 119857766 [P2RX3]).
L-Glutamate activates GRIA1 group (GRIA1, GRIA2, GRIA3, GRIA4, GRIK1, GRIK2, GRIK3, GRIK4, GRIK5, GRID1, GRID2, GRIN1, GRIN2A, GRIN2B, GRIN2C, GRIN2D, GRIN3A, GRIN3B).
L-Aspartate activates GRIA1 group.
L-Cysteate activates GRIA1 group.
L-Homocysteic acid activates GRIA1 group.
APELA activates APLNR/119843757 [APLNR].
AGT activates AGTR1/AGTR2.
APLN activates APLNR/119843757 [APLNR].
NPY/119849015 [PYY] activates NPY1R group (NPY1R, NPY2R, NPY5R, GPR83, 119860543 [NPY2R], 119848674 [NPY4R], 119858773 [NPY4R], 119859640 [NPY6R], 119860940 [GPR83], 119861543 [GPR83]).
NPW/NPB activates NPBWR1/NPBWR2.
NPS activates NPSR1.
FSHB/CGA activates 119853209 [FSHR].
TSHB/CGA activates TSHR.
GPHA2/GPHB5 activates TSHR.
Melatonin activates GPR50 group (GPR50, MTNR1A, MTNR1B, 119860032 [MTNR1A]).
1-Acyl-sn-glycerol 3-phosphate activates LPAR4 group (LPAR4, LPAR1, LPAR2, LPAR3, 119849247 [LPAR4]).
PTH activates PTH1R/PTH2R/119849188 [PTH1R].
ADCYAP1 activates ADCYAP1R1.
Glycine activates GLRA1 group (GLRA1, GLRA2, GLRA3, GLRB).
beta-Alanine activates GLRA1 group.
Taurine activates GLRA1 group.
N-Arachidonyldopamine activates TRPV1.
NMB/GRP activates NMBR/GRPR/BRS3.
KNG1 activates BDKRB2.
119845779 [C3] group (119845779 [C3], 119845818 [C3], 119845819 [C3], 119846023 [C3]) activates 119859851 [C3AR1]/119859845 [C3AR1].
Bombesin activates NMBR/GRPR/BRS3.
NTS activates NTSR1.
POMC group (POMC, PENK, PDYN, PNOC) activates OPRD1 group (OPRD1, OPRK1, OPRM1, OPRL1).
QRFP activates QRFPR/119848728 [QRFPR].
Morphine activates OPRD1 group.
Endomorphin-1/Endomorphin-2 activates OPRD1 group.
Prostaglandin D2 activates PTGDR.
Prostaglandin E2 activates PTGER1 group (PTGER1, PTGER2, PTGER3, PTGER4).
Sphingosine 1-phosphate/Sphinganine 1-phosphate activates S1PR1 group (S1PR1, S1PR3, S1PR2, S1PR4, S1PR5).
Leukotriene B4 activates LTB4R/LTB4R2/119841319 [LTB4R1].
VIP activates VIPR2 group (VIPR2, 119849046 [VIPR1], 119850741 [VIPR1], 119851404 [VIPR1]).
N-Oleoyldopamine activates TRPV1.
Anandamide activates TRPV1.
Porphyrin activates TSPO/TSPO2.
Palmitoylethanolamide activates TRPV1.
C5 activates 119847291 [C5AR1]/119847292 [C5AR1].
CCK activates CCKAR/CCKBR.
119854883 [OXT] activates OXTR.
SST/119845153 [CORT] activates SSTR2 group (SSTR2, SSTR3, SSTR5, 119853999 [SSTR4]).
Prostaglandin F2alpha activates PTGFR.
Prostaglandin I2 activates PTGIR.
Thromboxane A2 activates TBXA2R.
RLN3/INSL5/119856044 [RLN3] activates RXFP1 group (RXFP1, RXFP2, RXFP3, RXFP4, 119861905 [RXFP2], 119848383 [RXFP3]).
L-Glutamate/L-Aspartate/L-Cysteate activates GRM1 group (GRM1, GRM2, GRM3, GRM4, GRM5, GRM6, GRM7, GRM8).
119849035 [GH] activates GHR.
Cortisol activates NR3C1.
Triiodothyronine/Thyroxine activates THRA/THRB.
EDN1/EDN2/EDN3 activates EDNRA/EDNRB/119861407 [EDNRB].
GAL/119847082 [GAL] activates GALR1 group (GALR1, GALR2, GALR3, 119840980 [GALR1], 119862265 [GALR2]).
SPX/119857990 [SPX] activates GALR1 group.
TAC1 activates TACR1.
TAC1 activates TACR2.
TAC3 activates TACR3.
Adenosine activates ADORA1 group (ADORA1, ADORA2A, ADORA2B, ADORA3, 119847989 [ADORA2A]).
ATP/UTP/ADP activates P2RY2 group (P2RY2, P2RY1, P2RY4, P2RY6, LPAR6, LPAR4, P2RY14, P2RY8, P2RY11, P2RY13, 119844331 [P2RY2], 119857916 [P2RY1], 122456189 [P2RY1], 119849248 [LPAR6], 119844917 [LPAR6], 119861282 [P2RY10], 119861346 [P2RY10], 119849247 [LPAR4], 119861419 [CXCR8], 119861535 [CXCR8], 119861417 [CXCR8], 119849637 [P2RY8]).
Leukotriene C4/Leukotriene D4/Leukotriene E4 activates CYSLTR1/CYSLTR2.
4-Aminobutanoate activates GABBR1/GABBR2/GPR156.
LEP activates LEPR.
PRL/119859133 [PRL] activates PRLR.
Progesterone activates PGRMC2/PGRMC1.
Progesterone activates PAQR6/PAQR9.
Progesterone activates the complex of PGRMC2/PGRMC1 + TMEM97.

[Genes]
CHRM1 (119858971): muscarinic acetylcholine receptor M1 [K04129]
CHRM2 (119850050): muscarinic acetylcholine receptor M2 [K04130]
CHRM3 (119854096): muscarinic acetylcholine receptor M3 isoform X1 [K04131]
CHRM4 (119857724): muscarinic acetylcholine receptor M4 isoform X1 [K04132]
CHRM5 (119856985): muscarinic acetylcholine receptor M5 [K04133]
ADRA1A (119848698): alpha-1A adrenergic receptor [K04135]
ADRA1B (119860242): alpha-1B adrenergic receptor [K04136]
ADRA1D (119854861): alpha-1D adrenergic receptor [K04137]
122455350: alpha-2Da adrenergic receptor-like [K04138]
ADRA2A (119859554): alpha-2A adrenergic receptor [K04138]
ADRA2B (119848659): alpha-2B adrenergic receptor [K04139]
ADRA2C (119855243): alpha-2C adrenergic receptor [K04140]
ADRB1 (119858667): beta-1 adrenergic receptor [K04141]
ADRB2 (119860495): beta-2 adrenergic receptor isoform X1 [K04142]
ADRB3 (119848699): beta-3 adrenergic receptor [K04143]
DRD1 (119860226): D(1A) dopamine receptor [K04144]
DRD2 (119846794): D(2) dopamine receptor [K04145]
DRD3 (119861431): D(3) dopamine receptor [K04146]
119857461: LOW QUALITY PROTEIN: D(4) dopamine receptor-like [K04147]
DRD4 (119858059): D(4) dopamine receptor [K04147]
DRD5 (119854695): D(1B) dopamine receptor [K05840]
119848567: D(1) dopamine receptor-like [K05840]
HRH1 (119859087): histamine H1 receptor [K04149]
HRH2 (119860802): histamine H2 receptor isoform X1 [K04150]
119855100: octopamine receptor-like [K04150]
119841055: histamine H3 receptor-like [K04151]
HRH3 (119842028): histamine H3 receptor [K04151]
HRH4 (119851085): histamine H4 receptor [K04151]
HTR1A (119855905): 5-hydroxytryptamine receptor 1A [K04153]
HTR1F (119850082): 5-hydroxytryptamine receptor 1F [K04153]
HTR1E (119853400): 5-hydroxytryptamine receptor 1E [K04153]
HTR1B (119854080): 5-hydroxytryptamine receptor 1B [K04153]
HTR2B (119861071): 5-hydroxytryptamine receptor 2B [K04157]
HTR2C (119861351): 5-hydroxytryptamine receptor 2C isoform X1 [K04157]
HTR2A (119858850): 5-hydroxytryptamine receptor 2A isoform X1 [K04157]
HTR4 (119859680): 5-hydroxytryptamine receptor 4 [K04160]
119863141: 5-hydroxytryptamine receptor 5B-like [K04161]
HTR5A (119850394): 5-hydroxytryptamine receptor 5A [K04161]
HTR6 (119845173): 5-hydroxytryptamine receptor 6 [K04162]
119854781: 5-hydroxytryptamine receptor 7-like [K04163]
HTR7 (119858798): 5-hydroxytryptamine receptor 7 isoform X1 [K04163]
119852976: LOW QUALITY PROTEIN: trace amine-associated receptor 2-like [K05051]
119853424: LOW QUALITY PROTEIN: trace amine-associated receptor 9-like [K05051]
TAAR1 (119853234): trace amine-associated receptor 1 [K05051]
119853206: trace amine-associated receptor 4-like [K05051]
119853237: trace amine-associated receptor 4-like [K05051]
TAAR5 (119853307): trace amine-associated receptor 5 [K05051]
119853358: LOW QUALITY PROTEIN: trace amine-associated receptor 7a-like [K05051]
AGT (119853781): angiotensinogen [K09821]
AGTR1 (119861789): type-1 angiotensin II receptor [K04166]
AGTR2 (119861191): type-2 angiotensin II receptor [K04167]
APLN (119861889): apelin [K05225]
APELA (119855024): apelin receptor early endogenous ligand [K25355]
119843757: apelin receptor A-like [K04174]
APLNR (119857579): apelin receptor [K04174]
NMB (119862017): neuromedin-B isoform X1 [K05223]
GRP (119856010): gastrin-releasing peptide isoform X1 [K05224]
NMBR (119853401): neuromedin-B receptor [K04168]
GRPR (119844688): gastrin-releasing peptide receptor [K04169]
BRS3 (119861576): bombesin receptor subtype-3 [K04170]
KNG1 (119861645): kininogen-1 [K03898]
BDKRB2 (119857655): B2 bradykinin receptor [K03916]
119845779: complement C3-like [K03990]
119845818: LOW QUALITY PROTEIN: complement C3-like [K03990]
119845819: LOW QUALITY PROTEIN: complement C3-like [K03990]
119846023: venom factor-like [K03990]
119859851: LOW QUALITY PROTEIN: C3a anaphylatoxin chemotactic receptor-like [K04009]
119859845: C3a anaphylatoxin chemotactic receptor-like [K04009]
C5 (119844052): LOW QUALITY PROTEIN: complement C5 [K03994]
119847291: C5a anaphylatoxin chemotactic receptor 1-like isoform X1 [K04010]
119847292: C5a anaphylatoxin chemotactic receptor 1 [K04010]
CCK (119851588): cholecystokinin isoform X1 [K05226]
CCKAR (119854866): cholecystokinin receptor type A [K04194]
CCKBR (119862064): gastrin/cholecystokinin type B receptor [K04195]
EDN1 (119851277): endothelin-1 isoform X1 [K16366]
EDN2 (119845441): endothelin-2 [K16367]
EDN3 (119842074): endothelin-3 [K05227]
EDNRA (119855233): endothelin-1 receptor [K04197]
119861407: endothelin receptor type B-like [K04198]
EDNRB (119848652): endothelin receptor type B [K04198]
GAL (119857694): galanin peptides [K05244]
119847082: galanin peptides-like [K05244]
119857990: spexin-like [K25694]
SPX (119846496): spexin isoform X1 [K25694]
119840980: galanin receptor type 1-like [K04230]
GALR1 (119852265): galanin receptor type 1 isoform X1 [K04230]
119862265: galanin receptor 2b-like [K04231]
GALR2 (119842456): galanin receptor type 2 [K04231]
GALR3 (119844218): galanin receptor type 3 [K04232]
GHRL (119858675): appetite-regulating hormone isoform X1 [K05254]
119861401: growth hormone secretagogue receptor type 1-like [K04284]
GHSR (119861435): growth hormone secretagogue receptor type 1 [K04284]
KISS1 (119846513): metastasis-suppressor KiSS-1 [K23140]
KISS1R (119848419): kiSS-1 receptor [K08374]
119846127: G-protein coupled receptor 54-like isoform X1 [K08374]
POMC (119853165): pro-opiomelanocortin [K05228]
MC1R (122456377): melanocyte-stimulating hormone receptor [K04199]
MC2R (119851693): adrenocorticotropic hormone receptor [K04200]
MC3R (119841820): melanocortin receptor 3 [K04201]
MC4R (119851371): melanocortin receptor 4 [K04202]
MC5R (119852101): melanocortin receptor 5 [K04203]
MLN (119846291): promotilin [K05265]
MLNR (119841446): motilin receptor [K05266]
NMS (119851729): neuromedin-S [K25690]
NMUR1 (119861521): neuromedin-U receptor 1 [K05052]
NMUR2 (119860566): neuromedin-U receptor 2 [K05053]
NPFF (119846036): pro-FMRFamide-related neuropeptide FF [K05247]
NPVF (119851682): pro-FMRFamide-related neuropeptide VF [K25692]
119848830: neuropeptide FF receptor 1-like [K04240]
NPFFR1 (119859011): LOW QUALITY PROTEIN: neuropeptide FF receptor 1 [K04240]
NPFFR2 (119854717): neuropeptide FF receptor 2 [K08375]
NPS (119859375): neuropeptide S [K25691]
NPSR1 (119850667): LOW QUALITY PROTEIN: neuropeptide S receptor [K08376]
NPY (119852246): pro-neuropeptide Y [K05232]
119849015: peptide YY-like isoform X3 [K05233]
NPY1R (119855266): neuropeptide Y receptor type 1 [K04204]
119860543: neuropeptide Y receptor type 2-like [K04205]
NPY2R (119854756): neuropeptide Y receptor type 2 [K04205]
119848674: neuropeptide Y receptor type 1-like [K04206]
119858773: neuropeptide Y receptor type 4-2-like [K04206]
NPY5R (119855265): neuropeptide Y receptor type 5 [K04207]
119859640: neuropeptide Y receptor type 6-like [K04208]
119860940: probable G-protein coupled receptor 83 [K04210]
119861543: probable G-protein coupled receptor 83 [K04210]
GPR83 (119862120): LOW QUALITY PROTEIN: probable G-protein coupled receptor 83 [K04210]
NPW (119862778): neuropeptide W isoform X1 [K23141]
NPB (119843139): neuropeptide B [K05267]
NPBWR1 (119851631): neuropeptides B/W receptor type 1 [K05268]
NPBWR2 (119842109): neuropeptides B/W receptor type 2 [K08377]
NTS (119843975): neurotensin/neuromedin N [K05235]
NTSR1 (119842043): neurotensin receptor type 1 [K04211]
PENK (119851427): proenkephalin-A isoform X2 [K18832]
PDYN (119841864): LOW QUALITY PROTEIN: proenkephalin-B [K15840]
PNOC (119852517): prepronociceptin [K25696]
OPRD1 (119845541): LOW QUALITY PROTEIN: delta-type opioid receptor [K04213]
OPRK1 (119852242): kappa-type opioid receptor [K04214]
OPRM1 (119853808): mu-type opioid receptor [K04215]
OPRL1 (119842405): nociceptin receptor isoform X1 [K04216]
QRFP (119844333): orexigenic neuropeptide QRFP [K25693]
QRFPR (119854693): pyroglutamylated RF-amide peptide receptor [K08378]
119848728: pyroglutamylated RF-amide peptide receptor-like [K08378]
HCRTR2 (119853384): orexin receptor type 2 [K04239]
119854883: neurophysin 1-like [K05243]
OXTR (119859083): oxytocin receptor [K04229]
SST (119861615): somatostatin [K05237]
119845153: somatostatin-2-like [K05238]
SSTR2 (119842918): somatostatin receptor type 2 [K04218]
SSTR3 (119841440): somatostatin receptor type 3 [K04219]
119853999: LOW QUALITY PROTEIN: somatostatin receptor type 4-like [K04220]
SSTR5 (119862571): somatostatin receptor type 5 [K04221]
TAC1 (119852262): protachykinin-1 isoform X1 [K05239]
TACR1 (119848812): substance-P receptor [K04222]
TACR2 (119859008): LOW QUALITY PROTEIN: substance-K receptor [K04223]
TAC3 (119845916): tachykinin-3 [K05240]
TACR3 (119854751): neuromedin-K receptor [K04224]
UTS2 (119845203): urotensin-2 [K05248]
UTS2B (119860901): urotensin-2B [K24267]
119847447: urotensin-2 receptor-like [K04241]
119862554: LOW QUALITY PROTEIN: urotensin-2 receptor-like [K04241]
119842826: urotensin-2 receptor-like [K04241]
119843091: urotensin-2 receptor [K04241]
119854681: vasotocin-neurophysin VT-like [K05242]
AVPR1A (119849984): vasopressin V1a receptor [K04226]
AVPR1B (119846436): vasopressin V1b receptor [K04227]
AVPR2 (119847317): vasopressin V2 receptor [K04228]
119843588: arg8-vasotocin receptor-like [K04228]
F2 (119857601): LOW QUALITY PROTEIN: prothrombin [K01313; EC 3.4.21.5]
119848523: LOW QUALITY PROTEIN: mast cell protease 8-like [K01319; EC 3.4.21.20]
119842204: LOW QUALITY PROTEIN: cathepsin G-like [K01319; EC 3.4.21.20]
GZMA (119855934): LOW QUALITY PROTEIN: granzyme A [K01352; EC 3.4.21.78]
119853184: plasminogen-like [K01315; EC 3.4.21.7]
119847627: anionic trypsin-1-like [K01312; EC 3.4.21.4]
119847699: trypsin-like [K01312; EC 3.4.21.4]
119843708: anionic trypsin-like isoform X1 [K01312; EC 3.4.21.4]
119847701: trypsin-3-like [K01312; EC 3.4.21.4]
119845042: trypsin-3-like [K01312; EC 3.4.21.4]
119847626: trypsin-like [K01312; EC 3.4.21.4]
F2R (119855411): proteinase-activated receptor 1 [K03914]
F2RL1 (119855986): proteinase-activated receptor 2 [K04234]
F2RL2 (119855412): proteinase-activated receptor 3 [K04235]
F2RL3 (119848209): proteinase-activated receptor 4 [K04236]
PRLH (119863750): prolactin-releasing peptide [K05269]
119851027: prolactin-releasing peptide-like [K05269]
119848717: prolactin-releasing peptide receptor-like [K04314]
119857635: prolactin-releasing peptide receptor-like [K04314]
119859029: prolactin-releasing peptide receptor-like [K04314]
119859186: prolactin-releasing peptide receptor-like [K04314]
PMCH (119854438): pro-MCH isoform X2 [K05229]
119862729: LOW QUALITY PROTEIN: melanin-concentrating hormone receptor 1-like [K04320]
119842909: melanin-concentrating hormone receptor 1-like [K04320]
119862818: melanin-concentrating hormone receptor 1-like [K04320]
MCHR1 (119852192): LOW QUALITY PROTEIN: melanin-concentrating hormone receptor 1 [K04320]
MCHR2 (119853716): melanin-concentrating hormone receptor 2 [K05054]
FSHB (119857550): follitropin subunit beta [K05250]
CGA (119853553): glycoprotein hormones alpha chain [K08522]
119853209: LOW QUALITY PROTEIN: follicle-stimulating hormone receptor [K04247]
TSHB (119846306): thyrotropin subunit beta [K05251]
GPHA2 (119859116): glycoprotein hormone alpha-2 isoform X1 [K25483]
GPHB5 (119857801): glycoprotein hormone beta-5 [K25484]
TSHR (119857348): thyrotropin receptor [K04249]
PTGDR (119857944): prostaglandin D2 receptor [K04332]
PTGER1 (119845961): prostaglandin E2 receptor EP1 subtype [K04258]
PTGER2 (119857874): prostaglandin E2 receptor EP2 subtype [K04259]
PTGER3 (119860168): prostaglandin E2 receptor EP3 subtype [K04260]
PTGER4 (119855540): prostaglandin E2 receptor EP4 subtype [K04261]
PTGFR (119860241): prostaglandin F2-alpha receptor [K04262]
PTGIR (119847233): prostacyclin receptor [K04263]
TBXA2R (119848517): LOW QUALITY PROTEIN: thromboxane A2 receptor [K04264]
ADORA1 (119846374): adenosine receptor A1 [K04265]
119847989: adenosine receptor A1-like [K04266]
ADORA2A (119843531): adenosine receptor A2a [K04266]
ADORA2B (119844457): adenosine receptor A2b [K04267]
ADORA3 (119846437): LOW QUALITY PROTEIN: adenosine receptor A3 [K04268]
P2RY2 (119863528): P2Y purinoceptor 2 isoform X1 [K04269]
119844331: P2Y purinoceptor 2-like [K04269]
P2RY1 (119861835): P2Y purinoceptor 1 [K04270]
119857916: LOW QUALITY PROTEIN: P2Y purinoceptor 1-like [K04270]
122456189: P2Y purinoceptor 1-like [K04270]
P2RY4 (119861458): P2Y purinoceptor 4 [K04271]
P2RY6 (119850123): P2Y purinoceptor 6 [K04272]
119849248: lysophosphatidic acid receptor 6-like [K04273]
LPAR6 (119849620): lysophosphatidic acid receptor 6 [K04273]
119844917: lysophosphatidic acid receptor 6-like [K04273]
119861282: putative P2Y purinoceptor 10 isoform X1 [K04274]
119861346: putative P2Y purinoceptor 10 [K04274]
P2RY14 (119861098): P2Y purinoceptor 14 [K04299]
P2RY8 (119849635): P2Y purinoceptor 8 [K08386]
119849637: P2Y purinoceptor 8-like [K08386]
P2RY11 (119845746): P2Y purinoceptor 11 [K08387]
P2RY13 (119861097): P2Y purinoceptor 13 [K08388]
119861419: G-protein coupled receptor 35-like [K04276]
119861535: G-protein coupled receptor 35-like [K04276]
119861417: LOW QUALITY PROTEIN: G-protein coupled receptor 35-like [K04276]
CNR1 (119852460): cannabinoid receptor 1 [K04277]
CNR2 (119845432): cannabinoid receptor 2 [K04278]
PTAFR (119845564): platelet-activating factor receptor [K04279]
GNRH1 (119848629): progonadoliberin-1 [K05252]
119854261: progonadoliberin-2 [K05252]
119847781: gonadotropin-releasing hormone II receptor-like [K04280]
119863048: gonadotropin-releasing hormone II receptor-like isoform X1 [K04280]
119863073: gonadotropin-releasing hormone II receptor-like [K04280]
TRH (119858723): thyrotropin releasing hormone [K05253]
119841402: thyrotropin-releasing hormone receptor-like [K04282]
119841547: thyrotropin-releasing hormone receptor-like [K04282]
TRHR (119851576): thyrotropin-releasing hormone receptor [K04282]
GPR50 (119861495): melatonin-related receptor [K04285]
MTNR1A (119855238): melatonin receptor type 1A [K04285]
119860032: melatonin receptor type 1A-like [K04285]
MTNR1B (119862322): melatonin receptor type 1B [K04286]
LPAR1 (119856212): lysophosphatidic acid receptor 1 [K04289]
LPAR2 (119845607): lysophosphatidic acid receptor 2 isoform X1 [K04291]
LPAR3 (119860155): lysophosphatidic acid receptor 3 [K04294]
LPAR4 (119860875): lysophosphatidic acid receptor 4 [K04275]
119849247: lysophosphatidic acid receptor 6-like [K04275]
S1PR1 (119860781): sphingosine 1-phosphate receptor 1 [K04288]
S1PR2 (119846143): sphingosine 1-phosphate receptor 2 [K04292]
S1PR3 (119855818): sphingosine 1-phosphate receptor 3 [K04290]
S1PR4 (119848329): sphingosine 1-phosphate receptor 4 [K04293]
S1PR5 (119845888): sphingosine 1-phosphate receptor 5 [K04295]
119841319: leukotriene B4 receptor 1-like [K04296]
LTB4R (119841871): leukotriene B4 receptor 1 [K04296]
LTB4R2 (119841870): leukotriene B4 receptor 2 isoform X1 [K04297]
RLN3 (119846085): relaxin-3 [K22000]
119856044: relaxin-3-like [K22000]
INSL5 (119860786): insulin-like peptide INSL5 isoform X1 [K22001]
RXFP1 (119854550): relaxin receptor 1 isoform X1 [K04306]
RXFP2 (119850661): LOW QUALITY PROTEIN: relaxin receptor 2 [K04307]
119861905: relaxin receptor 1-like [K04307]
119848383: LOW QUALITY PROTEIN: relaxin-3 receptor 1-like [K08397]
RXFP3 (119856355): relaxin-3 receptor 1 [K08397]
RXFP4 (119848040): relaxin-3 receptor 2 [K08398]
CYSLTR1 (119861010): cysteinyl leukotriene receptor 1 [K04322]
CYSLTR2 (119849926): cysteinyl leukotriene receptor 2 [K04323]
CALCB (119856608): calcitonin gene-related peptide 2 isoform X1 [K12332]
ADM (119857531): pro-adrenomedullin [K12333]
ADM2 (119862378): protein ADM2 [K25343]
IAPP (119848580): islet amyloid polypeptide [K08039]
CALCR (119852032): calcitonin receptor [K04576]
CALCRL (119863413): calcitonin gene-related peptide type 1 receptor [K04577]
119842338: corticoliberin-like [K05256]
CRH (119851791): corticoliberin [K05256]
UCN3 (119849357): urocortin-3 [K05257]
119849173: corticotropin-releasing factor receptor 1 [K04578]
CRHR2 (119851204): corticotropin-releasing factor receptor 2 isoform X1 [K04579]
119849135: LOW QUALITY PROTEIN: pro-glucagon-like [K05258]
GIPR (119847179): gastric inhibitory polypeptide receptor [K04580]
GCG (119863450): LOW QUALITY PROTEIN: pro-glucagon [K05259]
119846095: exendin-3-like isoform X2 [K05259]
119862580: glucagon receptor-like [K04583]
GCGR (119842968): glucagon receptor [K04583]
GLP1R (119853345): glucagon-like peptide 1 receptor [K04581]
GLP2R (119843036): glucagon-like peptide 2 receptor [K04582]
GHRHR (119851705): growth hormone-releasing hormone receptor isoform X1 [K04584]
PTH (119856710): parathyroid hormone [K05261]
119849188: parathyroid hormone/parathyroid hormone-related peptide receptor-like [K04585]
PTH1R (119852327): parathyroid hormone/parathyroid hormone-related peptide receptor isoform X1 [K04585]
PTH2R (119863444): parathyroid hormone 2 receptor isoform X1 [K04586]
ADCYAP1 (119850407): pituitary adenylate cyclase-activating polypeptide isoform X2 [K05262]
ADCYAP1R1 (119851611): pituitary adenylate cyclase-activating polypeptide type I receptor isoform X1 [K04587]
SCTR (119863419): secretin receptor [K04588]
VIP (119853662): VIP peptides isoform X4 [K05264]
119849046: vasoactive intestinal polypeptide receptor 1-like [K04589]
119850741: vasoactive intestinal polypeptide receptor-like isoform X2 [K04589]
119851404: vasoactive intestinal polypeptide receptor 1-like [K04589]
VIPR2 (119851349): vasoactive intestinal polypeptide receptor 2 [K04590]
GRM1 (119853891): metabotropic glutamate receptor 1 isoform X1 [K04603]
GRM2 (119859391): metabotropic glutamate receptor 2 [K04605]
GRM3 (119849799): metabotropic glutamate receptor 3 [K04606]
GRM4 (119846512): metabotropic glutamate receptor 4 isoform X1 [K04607]
GRM5 (119845698): metabotropic glutamate receptor 5 isoform X1 [K04604]
GRM6 (119847044): metabotropic glutamate receptor 6 [K04608]
GRM7 (119859088): metabotropic glutamate receptor 7 isoform X3 [K04609]
GRM8 (119848935): metabotropic glutamate receptor 8 [K04610]
GABBR1 (119842462): gamma-aminobutyric acid type B receptor subunit 1 isoform X2 [K04615]
GABBR2 (119852147): gamma-aminobutyric acid type B receptor subunit 2 isoform X1 [K04615]
GPR156 (119861700): LOW QUALITY PROTEIN: probable G-protein coupled receptor 156 [K04617]
PAQR6 (119848116): membrane progestin receptor delta isoform X1 [K26169]
PAQR9 (119861391): LOW QUALITY PROTEIN: membrane progestin receptor epsilon [K26170]
GRIN1 (119844151): glutamate receptor ionotropic, NMDA 1 isoform X1 [K05208]
GRIN2A (119862300): glutamate receptor ionotropic, NMDA 2A isoform X1 [K05209]
GRIN2B (119849725): glutamate receptor ionotropic, NMDA 2B [K05210]
GRIN2C (119843196): glutamate receptor ionotropic, NMDA 2C isoform X1 [K05211]
GRIN2D (119846878): glutamate receptor ionotropic, NMDA 2D [K05212]
GRIN3A (119856416): glutamate receptor ionotropic, NMDA 3A isoform X1 [K05213]
GRIN3B (119848304): glutamate receptor ionotropic, NMDA 3B isoform X1 [K05214]
GABRA1 (119860693): gamma-aminobutyric acid receptor subunit alpha-1 [K05175]
GABRA4 (119854651): gamma-aminobutyric acid receptor subunit alpha-4 isoform X1 [K05175]
GABRA2 (119855014): gamma-aminobutyric acid receptor subunit alpha-2 isoform X1 [K05175]
GABRA3 (119861818): gamma-aminobutyric acid receptor subunit alpha-3 isoform X2 [K05175]
GABRA5 (119857785): gamma-aminobutyric acid receptor subunit alpha-5 [K05175]
GABRA6 (119860036): gamma-aminobutyric acid receptor subunit alpha-6 isoform X1 [K05175]
GABRB2 (119860546): gamma-aminobutyric acid receptor subunit beta-2 isoform X1 [K05181]
GABRB1 (119854701): gamma-aminobutyric acid receptor subunit beta-1 [K05181]
GABRB3 (119849828): gamma-aminobutyric acid receptor subunit beta-3 isoform X1 [K05181]
GABRD (119845129): gamma-aminobutyric acid receptor subunit delta [K05184]
119861248: gamma-aminobutyric acid receptor subunit gamma-4 isoform X1 [K05185]
GABRG2 (119860638): gamma-aminobutyric acid receptor subunit gamma-2 isoform X1 [K05186]
GABRG1 (119854591): gamma-aminobutyric acid receptor subunit gamma-1 isoform X1 [K05186]
GABRG3 (119849734): gamma-aminobutyric acid receptor subunit gamma-3 isoform X1 [K05186]
GABRP (119860215): gamma-aminobutyric acid receptor subunit pi [K05189]
119859252: gamma-aminobutyric acid receptor subunit pi-like [K05189]
GABRR1 (119852756): gamma-aminobutyric acid receptor subunit rho-1 isoform X2 [K05190]
GABRR3 (119861759): LOW QUALITY PROTEIN: gamma-aminobutyric acid receptor subunit rho-3 [K05190]
GABRR2 (119853172): gamma-aminobutyric acid receptor subunit rho-2 isoform X1 [K05190]
GABRQ (119861277): gamma-aminobutyric acid receptor subunit theta [K05192]
LYPD6 (119863137): ly6/PLAUR domain-containing protein 6 [K25367]
LYPD6B (119863752): ly6/PLAUR domain-containing protein 6B isoform X1 [K25368]
119846815: prostate and testis expressed protein 4-like [K25370]
CHRNA1 (119863380): acetylcholine receptor subunit alpha [K04803]
CHRNA2 (119853072): LOW QUALITY PROTEIN: neuronal acetylcholine receptor subunit alpha-2 [K04804]
CHRNA3 (119863020): neuronal acetylcholine receptor subunit alpha-3 [K04805]
CHRNA4 (119841886): neuronal acetylcholine receptor subunit alpha-4 isoform X1 [K04806]
CHRNA5 (119862935): neuronal acetylcholine receptor subunit alpha-5 isoform X1 [K04807]
CHRNA6 (119855794): neuronal acetylcholine receptor subunit alpha-6 isoform X1 [K04808]
119855826: LOW QUALITY PROTEIN: neuronal acetylcholine receptor subunit alpha-7-like [K04809]
CHRNA7 (119863045): CHRNA7-FAM7A fusion protein [K04809]
CHRNA9 (119854744): neuronal acetylcholine receptor subunit alpha-9 isoform X1 [K04810]
CHRNA10 (119848569): neuronal acetylcholine receptor subunit alpha-10 [K04811]
CHRNB1 (119849294): acetylcholine receptor subunit beta [K04812]
CHRNB2 (119848139): neuronal acetylcholine receptor subunit beta-2 isoform X1 [K04813]
CHRNB3 (119855792): neuronal acetylcholine receptor subunit beta-3 [K04814]
CHRNB4 (119862466): neuronal acetylcholine receptor subunit beta-4 [K04815]
CHRND (119861490): acetylcholine receptor subunit delta [K04816]
CHRNE (119849218): acetylcholine receptor subunit epsilon [K04817]
CHRNG (119861347): acetylcholine receptor subunit gamma [K04818]
P2RX1 (119844552): LOW QUALITY PROTEIN: P2X purinoceptor 1 [K05215]
P2RX2 (119843744): P2X purinoceptor 2 [K05216]
P2RX3 (119857217): P2X purinoceptor 3 isoform X1 [K05217]
119857766: bone marrow proteoglycan-like [K05217]
P2RX4 (119843713): P2X purinoceptor 4 isoform X1 [K05218]
P2RX5 (119844620): P2X purinoceptor 5 isoform X1 [K05219]
P2RX7 (119843712): P2X purinoceptor 7 isoform X1 [K05220]
GRIA1 (119860078): glutamate receptor 1 isoform X1 [K05197]
GRIA2 (119855272): glutamate receptor 2 isoform X1 [K05198]
GRIA3 (119861112): glutamate receptor 3 isoform X2 [K05199]
GRIA4 (119858360): glutamate receptor 4 isoform X3 [K05200]
GRIK1 (119861115): glutamate receptor ionotropic, kainate 1 isoform X2 [K05201]
GRIK2 (119853121): glutamate receptor ionotropic, kainate 2 isoform X2 [K05202]
GRIK3 (119845472): glutamate receptor ionotropic, kainate 3 isoform X1 [K05203]
GRIK4 (119846595): glutamate receptor ionotropic, kainate 4 isoform X1 [K05204]
GRIK5 (119847732): glutamate receptor ionotropic, kainate 5 isoform X1 [K05205]
GRID1 (119859384): glutamate receptor ionotropic, delta-1 isoform X1 [K05206]
GRID2 (119854629): LOW QUALITY PROTEIN: glutamate receptor ionotropic, delta-2 [K05207]
GLRA1 (119860221): glycine receptor subunit alpha-1 [K05193]
GLRA2 (119860262): glycine receptor subunit alpha-2 isoform X2 [K05194]
GLRA3 (119855236): glycine receptor subunit alpha-3 isoform X1 [K05195]
GLRB (119855273): glycine receptor subunit beta isoform X1 [K05196]
TRPV1 (119844618): transient receptor potential cation channel subfamily V member 1 [K05222]
TSPO (119861581): translocator protein [K05770]
TSPO2 (119846464): translocator protein 2 [K05770]
NR3C1 (119859660): glucocorticoid receptor [K05771]
119849035: somatotropin [K05438]
GHR (119856134): growth hormone receptor isoform X1 [K05080]
THRA (119848876): thyroid hormone receptor alpha isoform X1 [K05547]
THRB (119851290): thyroid hormone receptor beta isoform X2 [K08362]
LEP (119844091): leptin [K05424]
LEPR (119860723): leptin receptor isoform X1 [K05062]
119859133: prolactin-like [K05439]
PRL (119852109): prolactin [K05439]
PRLR (119855624): prolactin receptor isoform X1 [K05081]
PGRMC2 (119854782): membrane-associated progesterone receptor component 2 [K17278]
PGRMC1 (119861665): membrane-associated progesterone receptor component 1 [K17278]
TMEM97 (119844573): sigma intracellular receptor 2 [K26171]

[Compounds on the reference map, across all species]
ATP; ADP; UDP; L-Glutamate; Glycine; L-Aspartate; UTP; beta-Alanine; Adenosine; Taurine; 4-Aminobutanoate; Histamine; Tryptamine; Progesterone; Tyramine; L-Cysteate; L-Noradrenaline; Prostaglandin E2; Prostaglandin F2alpha; 1-Acyl-sn-glycerol 3-phosphate; Prostaglandin D2; Cortisol; Serotonin; L-Adrenaline; Sphinganine 1-phosphate; Prostaglandin I2; Morphine; Melatonin; Thyroxine; Acetylcholine; Leukotriene B4; Leukotriene C4; Thromboxane A2; Triiodothyronine; Dopamine; Octopamine; 2-Acetyl-1-alkyl-sn-glycero-3-phosphocholine; Porphyrin; Leukotriene D4; Leukotriene E4; Sphingosine 1-phosphate; Lipoxin A4; Calcitonin; Anandamide; N-Acetylaspartylglutamate; N-Arachidonyldopamine; N-Oleoyldopamine; 2-Arachidonoylglycerol; Endomorphin-1; Endomorphin-2; Bombesin; L-Homocysteic acid; Palmitoylethanolamide

This pathway is Neuroactive ligand-receptor interaction - Dermochelys coriacea (leatherback sea turtle).
KEGG pathway dcc04080
Class: Environmental Information Processing > Signaling molecules and interaction
